A KEGG organism pathway
Organism: Yersinia canariae (Prokaryotes > Bacteria > Enterobacteria > Yersinia)
Derived from the reference map by orthology, which does not show that the pathway is active here.
Only part of this genome's gene assignments is listed here.

Reaction sequence 1:
(1) Phosphoenolpyruvate + CO2 => Oxaloacetate. Orthophosphate + Oxaloacetate <=> H2O + Phosphoenolpyruvate + CO2 (R00345, EC 4.1.1.31). Catalysed by phosphoenolpyruvate carboxylase: F0T03_00590.
(2) Oxaloacetate => (S)-Malate. (S)-Malate + NAD+ <=> Oxaloacetate + NADH + H+ (R00342, EC 1.1.1.37). Catalysed by malate dehydrogenase: mdh (F0T03_02645).

Reaction sequence 2 (genes listed for only part of it):
(1) CO2 + D-Ribulose 1,5-bisphosphate => 3-Phospho-D-glycerate. Reaction R00024.
(2) 3-Phospho-D-glycerate => 3-Phospho-D-glyceroyl phosphate. ATP + 3-Phospho-D-glycerate <=> ADP + 3-Phospho-D-glyceroyl phosphate (R01512, EC 2.7.2.3). Catalysed by phosphoglycerate kinase: F0T03_17645.
(3) 3-Phospho-D-glyceroyl phosphate => D-Glyceraldehyde 3-phosphate. D-Glyceraldehyde 3-phosphate + Orthophosphate + NAD+ <=> 3-Phospho-D-glyceroyl phosphate + NADH + H+ (R01061, EC 1.2.1.12). Catalysed by glyceraldehyde 3-phosphate dehydrogenase (phosphorylating): gapA (F0T03_11540).
(4) D-Glyceraldehyde 3-phosphate <=> Glycerone phosphate (R01015, EC 5.3.1.1). Catalysed by triosephosphate isomerase (TIM): tpiA (F0T03_00470).
(5) D-Glyceraldehyde 3-phosphate + Glycerone phosphate => D-Fructose 1,6-bisphosphate. D-Fructose 1,6-bisphosphate <=> Glycerone phosphate + D-Glyceraldehyde 3-phosphate (R01068, EC 4.1.2.13). Catalysed by fructose-bisphosphate aldolase, class II: fbaA (F0T03_17640).
(6) D-Fructose 1,6-bisphosphate => D-Fructose 6-phosphate. D-Fructose 1,6-bisphosphate + H2O <=> D-Fructose 6-phosphate + Orthophosphate (R00762, EC 3.1.3.11). Catalysed by fructose-1,6-bisphosphatase II: glpX (F0T03_00495); fructose-1,6-bisphosphatase I: F0T03_02620.
(7) D-Fructose 6-phosphate + D-Glyceraldehyde 3-phosphate => D-Erythrose 4-phosphate + D-Xylulose 5-phosphate. Reaction R01067.
(8) D-Erythrose 4-phosphate + Glycerone phosphate => Sedoheptulose 1,7-bisphosphate. Sedoheptulose 1,7-bisphosphate <=> Glycerone phosphate + D-Erythrose 4-phosphate (R01829, EC 4.1.2.13). Catalysed by fructose-bisphosphate aldolase, class II: fbaA.
(9) From the product of step 7: D-Erythrose 4-phosphate + D-Fructose 6-phosphate => Sedoheptulose 7-phosphate + D-Glyceraldehyde 3-phosphate. Sedoheptulose 7-phosphate + D-Glyceraldehyde 3-phosphate <=> D-Erythrose 4-phosphate + D-Fructose 6-phosphate (R08575, EC 2.2.1.2). Catalysed by transaldolase: tal (F0T03_03615).
(10) From the product of step 8: Sedoheptulose 1,7-bisphosphate => Sedoheptulose 7-phosphate. Reaction R01845.
(11) Sedoheptulose 7-phosphate + D-Glyceraldehyde 3-phosphate => D-Ribose 5-phosphate + D-Xylulose 5-phosphate. Reaction R01641.
(12) D-Ribose 5-phosphate <=> D-Ribulose 5-phosphate (R01056, EC 5.3.1.6). Catalysed by ribose 5-phosphate isomerase A: rpiA (F0T03_17610).
(13) From the product of step 11: D-Xylulose 5-phosphate => D-Ribulose 5-phosphate. Reaction R01529.
(14) D-Ribulose 5-phosphate => D-Ribulose 1,5-bisphosphate. Reaction R01523.

Further reactions:
Oxaloacetate => Phosphoenolpyruvate. ATP + Oxaloacetate <=> ADP + Phosphoenolpyruvate + CO2 (R00341, EC 4.1.1.49). Catalysed by phosphoenolpyruvate carboxykinase (ATP): pckA (F0T03_20755).
(S)-Malate <=> Pyruvate + CO2. (S)-Malate + NADP+ <=> Pyruvate + CO2 + NADPH + H+ (R00216, EC 1.1.1.40). Catalysed by malate dehydrogenase (oxaloacetate-decarboxylating)(NADP+): F0T03_06230.

Name of this pathway: Carbon fixation in photosynthetic organisms - Yersinia canariae
KEGG pathway yca00710
Class: Metabolism > Energy metabolism

Modules complete in this genome:
CAM (Crassulacean acid metabolism), dark (M00168)
